Organism: Stutzerimonas stutzeri A1501, genome GCF_000013785.1 (Gammaproteobacteria); 7 of 7 orthologous groups of one pathway present.

- SsuD, Pyrimidine monooxygenase RutA (COG2141; EC 1.14.99.46): PST_RS11855 (WP_011913474.1, 322 aa), PST_RS17920 (WP_011914619.1, 360 aa), PST_RS20580 (WP_041755850.1, 332 aa)
  (1) uracil + FMNH2 + NADH + O2 = (Z)-3-ureidoacrylate + FMN + NAD(+) + H2O + H(+). (2) thymine + FMNH2 + NADH + O2 = (Z)-2-methylureidoacrylate + FMN + NAD(+) + H2O + H(+)
- PncA, Ureidoacrylate amidohydrolase (COG1335; EC 3.5.1.110): PST_RS10120 (WP_011913140.1, 219 aa), PST_RS11745 (WP_011913451.1, 198 aa), PST_RS17925 (WP_011914620.1, 248 aa)
  (1) (Z)-3-ureidoacrylate + H2O + H(+) = (Z)-3-aminoacrylate + NH4(+) + CO2. (2) (Z)-2-methylureidoacrylate + H2O + H(+) = (Z)-2-methylaminoacrylate + NH4(+) + CO2
- RidA, Enamine deaminase RidA (COG0251; EC 3.5.99.10): PST_RS02365 (WP_011911694.1, 126 aa), PST_RS02495 (WP_014595665.1, 124 aa), PST_RS06675 (WP_014596151.1, 133 aa), PST_RS08170 (WP_011912774.1, 156 aa), PST_RS17930 (WP_020305953.1, 128 aa), PST_RS18350 (WP_011914699.1, 142 aa)
  (1) 2-iminobutanoate + H2O = 2-oxobutanoate + NH4(+). (2) 2-iminopropanoate + H2O = pyruvate + NH4(+)
- NfnB, Malonic semialdehyde reductase (COG0778; EC 1.1.1.298): PST_RS01535 (WP_011911532.1, 200 aa), PST_RS06585 (WP_013982189.1, 215 aa), PST_RS12340 (WP_011913569.1, 187 aa), PST_RS17940 (WP_011914623.1, 196 aa), PST_RS21245 (WP_238377726.1, 79 aa)
  3-hydroxypropanoate + NADP(+) = 3-oxopropanoate + NADPH + H(+)
- YdfG, 3-hydroxy acid dehydrogenase (COG4221; 1.1.1.298;EC 1.1.1.381): PST_RS07355 (WP_011912618.1, 231 aa), PST_RS14555 (WP_011914004.1, 245 aa), PST_RS20520 (WP_041755846.1, 254 aa)
  3-hydroxypropanoate + NADP(+) = 3-oxopropanoate + NADPH + H(+); L-allo-threonine + NADP(+) = aminoacetone + CO2 + NADPH
- RutF, NADH-flavin reductase (COG1853; EC 1.5.1.42): PST_RS17945 (WP_011914624.1, 174 aa)
  FMNH2 + NAD(+) = FMN + NADH + 2 H(+)
- UraA, Xanthine/uracil permease (COG2233): PST_RS15925 (WP_011914259.1, 419 aa)

Pathway or system: Pyrimidine degradation.
